Pentose phosphate pathway in Endozoicomonas euniceicola EF212

Genome GCF_025562755.1 (Gammaproteobacteria); 5 of 8 orthologous groups present.

- Pgl, 6-phosphogluconolactonase (COG0363; EC 3.1.1.31): NX720_RS15035 (WP_262595616.1, 272 aa)
  6-phospho-D-glucono-1,5-lactone + H2O = 6-phospho-D-gluconate + H(+)
- Rpe, Ribulose-5-phosphate 3-epimerase (COG0036; EC 5.1.3.1): NX720_RS19035 (WP_262596732.1, 225 aa)
  D-ribulose 5-phosphate = D-xylulose 5-phosphate
- RpiA, Ribose 5-phosphate isomerase A (COG0120; EC 5.3.1.6): NX720_RS06655 (WP_262600210.1, 223 aa)
  aldehydo-D-ribose 5-phosphate = D-ribulose 5-phosphate
- TktA, Transketolase (COG0021; EC 2.2.1.1): NX720_RS09040 (WP_262600805.1, 665 aa)
  D-sedoheptulose 7-phosphate + D-glyceraldehyde 3-phosphate = aldehydo-D-ribose 5-phosphate + D-xylulose 5-phosphate
- TalB, Transaldolase (COG0176; EC 2.2.1.2): NX720_RS13100 (WP_262595280.1, 317 aa), NX720_RS16535 (WP_318654114.1, 223 aa)
  D-sedoheptulose 7-phosphate + D-glyceraldehyde 3-phosphate = D-erythrose 4-phosphate + beta-D-fructose 6-phosphate
Not found in this genome: Zwf (COG0364), Gnd (COG0362), RpiB (COG0698)
